[NiFe] hydrogenase maturation in Hydrogenothermus marinus

Class: Protein modification. Proteins placed by automatic annotation (unreviewed entries).

Member. Genes: CLV39_0475 (A0A3M0BTH6)
  C-terminal L-cysteinyl-[HypE protein] + carbamoyl phosphate + ATP + H2O = C-terminal S-carboxamide-L-cysteinyl-[HypE protein] + AMP + phosphate + diphosphate + H(+) [RHEA:55636]
